Protein lipoylation via endogenous pathway in Actinoplanes philippinensis

Class: Protein modification. Proteins placed by automatic annotation (unreviewed entries).

Sub-pathway: protein N(6)-(lipoyl)lysine from octanoyl-[acyl-carrier-protein]
Step 1 of 2: lipoyl(octanoyl) transferase (EC 2.3.1.181). Genes: lipB (SAMN05421541_102532, A0A1I2BUD1), lipB (SAMN05421541_12447, A0A1I2LTZ4)
  octanoyl-[ACP] + L-lysyl-[protein] = N(6)-octanoyl-L-lysyl-[protein] + holo-[ACP] + H(+) [RHEA:17665]
Step 2 of 2: lipoyl synthase (EC 2.8.1.8). Genes: lipA (SAMN05421541_102536, A0A1I2BUE6)
  [[Fe-S] cluster scaffold protein carrying a second [4Fe-4S](2+) cluster] + N(6)-octanoyl-L-lysyl-[protein] + 2 oxidized [2Fe-2S]-[ferredoxin] + 2 S-adenosyl-L-methionine + 4 H(+) = [[Fe-S] cluster scaffold protein] + N(6)-[(R)-dihydrolipoyl]-L-lysyl-[protein] + 4 Fe(3+) + 2 hydrogen sulfide + 2 5'-deoxyadenosine + 2 L-methionine + 2 reduced [2Fe-2S]-[ferredoxin] [RHEA:16585]
